Organism: Candidatus Methanomassiliicoccus intestinalis Issoire-Mx1, genome GCF_000404225.1 (Thermoplasmatota); 4 of 7 orthologous groups of one pathway present.

- NrdD, Anaerobic ribonucleoside-triphosphate reductase (COG1328; EC 1.1.98.6): H729_RS04375 (WP_020448789.1, 698 aa)
- Dcd, dCTP deaminase (COG0717; EC 3.5.4.13): H729_RS06800 (WP_020449273.1, 164 aa)
- ThyX, Thymidylate synthase, FAD-dependent (COG1351; EC 2.1.1.148): H729_RS00575 (WP_020448056.1, 229 aa)
- Tmk, Thymidylate kinase (COG0125; EC 2.7.4.9): H729_RS03375 (WP_020448598.1, 194 aa), H729_RS08830 (WP_020449663.1, 202 aa)
Not found in this genome: Dut (COG0756), Dut2 (COG4508), ThyA (COG0207)

Pathway or system: Thymidylate biosynthesis.
